L-cysteine biosynthesis in Pontibacter korlensis

Class: Amino-acid biosynthesis. Proteins placed by automatic annotation (unreviewed entries).

Sub-pathway: L-cysteine from L-serine
Step 2 of 2: cysteine synthase (EC 2.5.1.47). Genes: cysM (PKOR_21245, A0A0E3UYI0)
  O-acetyl-L-serine + hydrogen sulfide = L-cysteine + acetate [RHEA:14829]
